Organism: Desulfocurvibacter africanus subsp. africanus str. Walvis Bay. Proteins placed by automatic annotation (unreviewed entries).

Sub-pathway: prephenate from chorismate
Step 1 of 1: chorismate mutase (EC 5.4.99.5); prephenate dehydratase (EC 4.2.1.51). Genes: Desaf_1879 (F3Z2P3)
  chorismate = prephenate [RHEA:13897]
  prephenate + H(+) = 3-phenylpyruvate + CO2 + H2O [RHEA:21648]

Pathway: prephenate biosynthesis (metabolic intermediate biosynthesis) in Desulfocurvibacter africanus subsp. africanus str. Walvis Bay.
